A KEGG organism pathway
Organism: Brevibacillus parabrevis (Prokaryotes > Bacteria > Bacilli > Brevibacillus)
Projected from a reference pathway through KEGG orthologs, so not all of it need apply to this organism.

Reaction sequence 1
(1) L-Aspartate => 4-Phospho-L-aspartate. ATP + L-Aspartate <=> ADP + 4-Phospho-L-aspartate (R00480, EC 2.7.2.4). Catalysed by aspartate kinase: PSE45_08405, dapG (PSE45_16130), PSE45_23030.
(2) 4-Phospho-L-aspartate => L-Aspartate 4-semialdehyde. L-Aspartate 4-semialdehyde + Orthophosphate + NADP+ <=> 4-Phospho-L-aspartate + NADPH + H+ (R02291, EC 1.2.1.11). Catalysed by aspartate-semialdehyde dehydrogenase: PSE45_16135.
(3) L-Aspartate 4-semialdehyde <=> L-Homoserine. L-Homoserine + NAD+ <=> L-Aspartate 4-semialdehyde + NADH + H+ (R01773, EC 1.1.1.3). Catalysed by homoserine dehydrogenase: PSE45_09270, PSE45_14170, PSE45_17340. Alternatively: L-Homoserine + NADP+ <=> L-Aspartate 4-semialdehyde + NADPH + H+ (R01775, EC 1.1.1.3). Catalysed by homoserine dehydrogenase: PSE45_09270, PSE45_14170, PSE45_17340.
(4) L-Homoserine => O-Phospho-L-homoserine. ATP + L-Homoserine <=> ADP + O-Phospho-L-homoserine (R01771, EC 2.7.1.39). Catalysed by homoserine kinase: thrB (PSE45_09280).
(5) O-Phospho-L-homoserine => L-Threonine. O-Phospho-L-homoserine + H2O <=> L-Threonine + Orthophosphate (R01466, EC 4.2.3.1). Catalysed by threonine synthase: thrC (PSE45_09275).

Reaction sequence 2
(1) Glycine + Lipoylprotein <=> [Protein]-S8-aminomethyldihydrolipoyllysine + CO2 (R03425, EC 1.4.4.2). Catalysed by glycine cleavage system P protein (glycine dehydrogenase) subunit 1: gcvPA (PSE45_07395), gcvPA (PSE45_11380), gcvPA (PSE45_27365); glycine cleavage system P protein (glycine dehydrogenase) subunit 2: gcvPB (PSE45_07400), gcvPB (PSE45_11385), gcvPB (PSE45_27370).
(2) [Protein]-S8-aminomethyldihydrolipoyllysine + Tetrahydrofolate <=> Dihydrolipoylprotein + 5,10-Methylenetetrahydrofolate + Ammonia (R04125, EC 2.1.2.10). Catalysed by glycine cleavage system T protein (aminomethyltransferase): gcvT (PSE45_07385), gcvT (PSE45_11375).
(3) Dihydrolipoylprotein => Lipoylprotein. Dihydrolipoylprotein + NAD+ <=> Lipoylprotein + NADH + H+ (R03815, EC 1.8.1.4). Catalysed by dihydrolipoyl dehydrogenase: lpdA (PSE45_07365), lpdA (PSE45_11710), lpdA (PSE45_14865), lpdA (PSE45_15610), lpdA (PSE45_27530).
(4) From the substrate of step 2: Glycine + Tetrahydrofolate => Ammonia + 5,10-Methylenetetrahydrofolate. Glycine + Tetrahydrofolate + NAD+ <=> 5,10-Methylenetetrahydrofolate + Ammonia + CO2 + NADH + H+ (R01221, EC 1.4.1.27). Catalysed by glycine cleavage system P protein (glycine dehydrogenase) subunit 1: gcvPA; glycine cleavage system P protein (glycine dehydrogenase) subunit 2: gcvPB; dihydrolipoyl dehydrogenase: lpdA; glycine cleavage system T protein (aminomethyltransferase): gcvT; glycine cleavage system H protein: gcvH (PSE45_07390), gcvH (PSE45_23185).

Reaction sequence 3 (genes listed for only part of it)
(1) Betaine => N,N-Dimethylglycine. Reaction R13016. No gene is listed for this step.
(2) N,N-Dimethylglycine => Sarcosine. Reaction R01564 or R01565 or R13028. No gene is listed for this step.
(3) Sarcosine => Glycine. Sarcosine + H2O + Oxygen <=> Glycine + Formaldehyde + Hydrogen peroxide (R00610, EC 1.5.3.1). Catalysed by sarcosine oxidase: solA (PSE45_04475).
(4) Glycine <=> L-Serine. 5,10-Methylenetetrahydrofolate + Glycine + H2O <=> Tetrahydrofolate + L-Serine (R00945, EC 2.1.2.1). Catalysed by glycine hydroxymethyltransferase: PSE45_07370, PSE45_26000.
(5) L-Serine => Pyruvate. L-Serine <=> Pyruvate + Ammonia (R00220, EC 4.3.1.17, 4.3.1.19). Catalysed by L-serine dehydratase: PSE45_07375, sdaAA (PSE45_07380), PSE45_13685, sdaAA (PSE45_17095), sdaAB (PSE45_17100); threonine dehydratase: ilvA (PSE45_04985).

Reaction sequence 4 (genes listed for only part of it)
(1) 3-Phospho-D-glycerate <=> 3-Phosphonooxypyruvate. 3-Phospho-D-glycerate + NAD+ <=> 3-Phosphonooxypyruvate + NADH + H+ (R01513, EC 1.1.1.95). Catalysed by D-3-phosphoglycerate dehydrogenase / 2-oxoglutarate reductase: PSE45_11240, serA (PSE45_11985).
(2) 3-Phosphonooxypyruvate <=> O-Phospho-L-serine. Reaction R04173. No gene is listed for this step.
(3) O-Phospho-L-serine => L-Serine. O-Phospho-L-serine + H2O <=> L-Serine + Orthophosphate (R00582, EC 3.1.3.3). Catalysed by phosphoserine phosphatase: PSE45_18505.

Further reactions
* L-Cystathionine <=> L-Cysteine. L-Cystathionine + H2O <=> L-Cysteine + Ammonia + 2-Oxobutanoate (R01001, EC 4.4.1.1). Catalysed by cystathionine gamma-lyase / homocysteine desulfhydrase: PSE45_22780.
* Betaine aldehyde => Betaine. Betaine aldehyde + NAD+ + H2O <=> Betaine + NADH + 2 H+ (R02565, EC 1.2.1.8). Catalysed by betaine-aldehyde dehydrogenase: PSE45_21880.
* Betaine aldehyde => Betaine. Betaine aldehyde + NADP+ + H2O <=> Betaine + NADPH + 2 H+ (R02566, EC 1.2.1.8). Catalysed by betaine-aldehyde dehydrogenase: PSE45_21880.
* L-Threonine <=> Glycine. L-Threonine <=> Glycine + Acetaldehyde (R00751, EC 4.1.2.48). Catalysed by threonine aldolase: ltaE (PSE45_15645).
* Glycine <=> L-2-Amino-3-oxobutanoic acid. Acetyl-CoA + Glycine <=> CoA + L-2-Amino-3-oxobutanoic acid (R00371, EC 2.3.1.29). Catalysed by glycine C-acetyltransferase: PSE45_13045.
* Glycine <=> L-Allothreonine. L-Allothreonine <=> Glycine + Acetaldehyde (R06171, EC 4.1.2.48). Catalysed by threonine aldolase: ltaE.
* L-Threonine => 2-Oxobutanoate. L-Threonine <=> 2-Oxobutanoate + Ammonia (R00996, EC 4.3.1.19). Catalysed by threonine dehydratase: ilvA.
* L-Serine <=> D-Serine (R00589, EC 5.1.1.10). Catalysed by amino-acid racemase: PSE45_21105.
* D-Serine <=> Pyruvate. D-Serine <=> Pyruvate + Ammonia (R00221, EC 4.3.1.18). Catalysed by D-serine dehydratase: PSE45_12615.
* L-Serine => Phosphatidylserine. CDP-diacylglycerol + L-Serine <=> CMP + Phosphatidylserine (R01800, EC 2.7.8.8). Catalysed by CDP-diacylglycerol---serine O-phosphatidyltransferase: pssA (PSE45_01255).
* L-Serine => L-Tryptophan. L-Serine + Indoleglycerol phosphate <=> L-Tryptophan + D-Glyceraldehyde 3-phosphate + H2O (R02722, EC 4.2.1.20). Catalysed by tryptophan synthase alpha chain: trpA (PSE45_12285); tryptophan synthase beta chain: trpB (PSE45_12280), trpB (PSE45_18740).
* D-Glycerate => 2-Phospho-D-glycerate. D-Glycerate + ATP <=> 2-Phospho-D-glycerate + ADP (R08572, EC 2.7.1.165). Catalysed by glycerate 2-kinase: PSE45_02495.
* 2-Phospho-D-glycerate <=> 3-Phospho-D-glycerate (R01518, EC 5.4.2.11, 5.4.2.12). Catalysed by 2,3-bisphosphoglycerate-dependent phosphoglycerate mutase: PSE45_25385; 2,3-bisphosphoglycerate-independent phosphoglycerate mutase: gpmI (PSE45_25020).

Name of this pathway: Glycine, serine and threonine metabolism - Brevibacillus parabrevis
KEGG pathway bpab00260
Class: Metabolism > Amino acid metabolism

Modules complete in this genome
* Threonine biosynthesis, aspartate => homoserine => threonine (M00018)
* Glycine cleavage system (M00621)
